L-arginine biosynthesis in Deinococcus reticulitermitis

Class: Amino-acid biosynthesis. Proteins placed by automatic annotation (unreviewed entries).

Sub-pathway: N(2)-acetyl-L-ornithine from L-glutamate
Step 1 of 4: amino-acid N-acetyltransferase (EC 2.3.1.1); glutamate N-acetyltransferase (EC 2.3.1.35). Genes: argJ (SAMN04488058_101442, A0A1H6T5I0)
  L-glutamate + acetyl-CoA = N-acetyl-L-glutamate + CoA + H(+) [RHEA:24292]
  N(2)-acetyl-L-ornithine + L-glutamate = N-acetyl-L-glutamate + L-ornithine [RHEA:15349]
Step 2 of 4: acetylglutamate kinase (EC 2.7.2.8). Genes: argB (SAMN04488058_10828, A0A1H6YVQ8)
  N-acetyl-L-glutamate + ATP = N-acetyl-L-glutamyl 5-phosphate + ADP [RHEA:14629]
Step 3 of 4: N-acetyl-gamma-glutamyl-phosphate reductase (EC 1.2.1.38). Genes: argC (SAMN04488058_108114, A0A1H6YZ75)
  N-acetyl-L-glutamate 5-semialdehyde + phosphate + NADP(+) = N-acetyl-L-glutamyl 5-phosphate + NADPH + H(+) [RHEA:21588]

Sub-pathway: carbamoyl phosphate from bicarbonate
Step 1 of 1: carbamoyl-phosphate synthase (glutamine-hydrolyzing) (EC 6.3.5.5). Genes: carA (SAMN04488058_102184, A0A1H6UIH9)
  hydrogencarbonate + L-glutamine + 2 ATP + H2O = carbamoyl phosphate + L-glutamate + 2 ADP + phosphate + 2 H(+) [RHEA:18633]
  L-glutamine + H2O = L-glutamate + NH4(+) [RHEA:15889]
Step 1 of 1: carbamoyl-phosphate synthase (glutamine-hydrolyzing) (EC 6.3.5.5); carbamoyl-phosphate synthase (ammonia) (EC 6.3.4.16). Genes: carB (SAMN04488058_102200, A0A1H6USF9)
  hydrogencarbonate + L-glutamine + 2 ATP + H2O = carbamoyl phosphate + L-glutamate + 2 ADP + phosphate + 2 H(+) [RHEA:18633]
  hydrogencarbonate + NH4(+) + 2 ATP = carbamoyl phosphate + 2 ADP + phosphate + 2 H(+) [RHEA:18029]

Sub-pathway: L-arginine from L-ornithine and carbamoyl phosphate
Step 2 of 3: argininosuccinate synthase (EC 6.3.4.5). Genes: argG (SAMN04488058_102193, A0A1H6USN2)
  L-citrulline + L-aspartate + ATP = 2-(N(omega)-L-arginino)succinate + AMP + diphosphate + H(+) [RHEA:10932]
Step 3 of 3: argininosuccinate lyase (EC 4.3.2.1). Genes: argH (SAMN04488058_102190, A0A1H6UEG4)
  2-(N(omega)-L-arginino)succinate = fumarate + L-arginine [RHEA:24020]

Not placed at a step:
Other members. Genes: argR (SAMN04488058_104159, A0A1H6WFE9), SAMN04488058_10686 (A0A1H6Y1G5)
